MapMan bin: Protein modification > glycosylation > N-linked glycosylation > complex N-glycan maturation
Species: Arabidopsis thaliana
Database: MapMan bin assignment (MapMan store resource 532)
Identifier: 18.1.1.6
Parent bin: Protein modification > glycosylation > N-linked glycosylation
Child terms with annotated genes: Protein modification > glycosylation > N-linked glycosylation > complex N-glycan maturation > class-I glucosidase I (2); Protein modification > glycosylation > N-linked glycosylation > complex N-glycan maturation > alpha-1,4-fucosyltransferase (1); Protein modification > glycosylation > N-linked glycosylation > complex N-glycan maturation > class-II glucosidase II heterodimer (2); Protein modification > glycosylation > N-linked glycosylation > complex N-glycan maturation > class-I alpha-mannosidase I (2); Protein modification > glycosylation > N-linked glycosylation > complex N-glycan maturation > class-II alpha-mannosidase II (1); Protein modification > glycosylation > N-linked glycosylation > complex N-glycan maturation > N-acetylglucosamine transferase (GnT-I) (1); Protein modification > glycosylation > N-linked glycosylation > complex N-glycan maturation > N-acetylglucosaminyltransferase (GnT-II) (1); Protein modification > glycosylation > N-linked glycosylation > complex N-glycan maturation > beta-1,2-xylosyltransferase (1); Protein modification > glycosylation > N-linked glycosylation > complex N-glycan maturation > alpha-1,3-fucosyltransferase (2); Protein modification > glycosylation > N-linked glycosylation > complex N-glycan maturation > beta-1,3-galactosyltransferase (1)

Protein modification > glycosylation > N-linked glycosylation > complex N-glycan maturation > class-I glucosidase I (2):
- AT1G24320 (Six-hairpin glycosidases superfamily protein)
- GCS1 (glucosidase 1)

Protein modification > glycosylation > N-linked glycosylation > complex N-glycan maturation > alpha-1,4-fucosyltransferase (1):
- FUT13 (fucosyltransferase 13)

Protein modification > glycosylation > N-linked glycosylation > complex N-glycan maturation > class-II glucosidase II heterodimer (2):
PSL4, RSW3

Protein modification > glycosylation > N-linked glycosylation > complex N-glycan maturation > class-I alpha-mannosidase I (2):
MNS2 MNS1

Protein modification > glycosylation > N-linked glycosylation > complex N-glycan maturation > class-II alpha-mannosidase II (1):
GMII

Protein modification > glycosylation > N-linked glycosylation > complex N-glycan maturation > N-acetylglucosamine transferase (GnT-I) (1):
CGL1

Protein modification > glycosylation > N-linked glycosylation > complex N-glycan maturation > N-acetylglucosaminyltransferase (GnT-II) (1):
AT2G05320

Protein modification > glycosylation > N-linked glycosylation > complex N-glycan maturation > beta-1,2-xylosyltransferase (1):
XYLT

Protein modification > glycosylation > N-linked glycosylation > complex N-glycan maturation > alpha-1,3-fucosyltransferase (2):
FUT11 FUT12

Protein modification > glycosylation > N-linked glycosylation > complex N-glycan maturation > beta-1,3-galactosyltransferase (1):
- GALT1 (galactosyltransferase1)
